Pathway: Peptidoglycan biosynthesis - Weeksella virosa
KEGG pathway wvi00550
Organism: Weeksella virosa (Prokaryotes > Bacteria > Bacteroidota > Weeksella)
Derived from the reference map by orthology, which does not show that the pathway is active here.
Class: Metabolism > Glycan biosynthesis and metabolism

[Reactions]
* UDP-N-acetyl-alpha-D-glucosamine => UDP-N-acetyl-3-(1-carboxyvinyl)-D-glucosamine. Phosphoenolpyruvate + UDP-N-acetyl-alpha-D-glucosamine <=> UDP-N-acetyl-3-(1-carboxyvinyl)-D-glucosamine + Orthophosphate (R00660, EC 2.5.1.7). Catalysed by UDP-N-acetylglucosamine 1-carboxyvinyltransferase: Weevi_0200.
* UDP-N-acetyl-3-(1-carboxyvinyl)-D-glucosamine => UDP-N-acetylmuramate. UDP-N-acetylmuramate + NAD+ <=> UDP-N-acetyl-3-(1-carboxyvinyl)-D-glucosamine + NADH + H+ (R03191, EC 1.3.1.98). Catalysed by UDP-N-acetylmuramate dehydrogenase: Weevi_1693.
* UDP-N-acetylmuramate => UDP-N-acetylmuramoyl-L-alanine. ATP + UDP-N-acetylmuramate + L-Alanine <=> ADP + Orthophosphate + UDP-N-acetylmuramoyl-L-alanine (R03193, EC 6.3.2.8). Catalysed by UDP-N-acetylmuramate--alanine ligase: Weevi_0683.
* UDP-N-acetylmuramoyl-L-alanine => UDP-N-acetylmuramoyl-L-alanyl-D-glutamate. ATP + UDP-N-acetylmuramoyl-L-alanine + D-Glutamate <=> ADP + Orthophosphate + UDP-N-acetylmuramoyl-L-alanyl-D-glutamate (R02783, EC 6.3.2.9). Catalysed by UDP-N-acetylmuramoylalanine--D-glutamate ligase: Weevi_0686.
* UDP-N-acetylmuramoyl-L-alanyl-gamma-D-glutamyl-L-lysine + D-Alanyl-D-alanine => UDPMurNAc(oyl-L-Ala-D-gamma-Glu-L-Lys-D-Ala-D-Ala). ATP + UDP-N-acetylmuramoyl-L-alanyl-gamma-D-glutamyl-L-lysine + D-Alanyl-D-alanine <=> ADP + Orthophosphate + UDPMurNAc(oyl-L-Ala-D-gamma-Glu-L-Lys-D-Ala-D-Ala) (R04573, EC 6.3.2.10). Catalysed by Alr-MurF fusion protein: Weevi_1001; UDP-N-acetylmuramoyl-tripeptide--D-alanyl-D-alanine ligase: Weevi_0212.
* UDPMurNAc(oyl-L-Ala-D-gamma-Glu-L-Lys-D-Ala-D-Ala) + di-trans,poly-cis-Undecaprenyl phosphate => MurAc(oyl-L-Ala-D-gamma-Glu-L-Lys-D-Ala-D-Ala)-diphospho-undecaprenol. UDPMurNAc(oyl-L-Ala-D-gamma-Glu-L-Lys-D-Ala-D-Ala) + di-trans,poly-cis-Undecaprenyl phosphate <=> UMP + MurAc(oyl-L-Ala-D-gamma-Glu-L-Lys-D-Ala-D-Ala)-diphospho-undecaprenol (R05629, EC 2.7.8.13). Catalysed by phospho-N-acetylmuramoyl-pentapeptide-transferase: Weevi_0687.
* MurAc(oyl-L-Ala-D-gamma-Glu-L-Lys-D-Ala-D-Ala)-diphospho-undecaprenol => Undecaprenyl-diphospho-N-acetylmuramoyl-(N-acetylglucosamine)-L-alanyl-gamma-D-glutamyl-L-lysyl-D-alanyl-D-alanine. MurAc(oyl-L-Ala-D-gamma-Glu-L-Lys-D-Ala-D-Ala)-diphospho-undecaprenol + UDP-N-acetyl-alpha-D-glucosamine <=> Undecaprenyl-diphospho-N-acetylmuramoyl-(N-acetylglucosamine)-L-alanyl-gamma-D-glutamyl-L-lysyl-D-alanyl-D-alanine + UDP (R05662, EC 2.4.1.227). Catalysed by UDP-N-acetylglucosamine--N-acetylmuramyl-(pentapeptide) pyrophosphoryl-undecaprenol N-acetylglucosamine transferase: Weevi_0684.
* UDP-N-acetylmuramoyl-L-alanyl-D-glutamate => UDP-N-acetylmuramoyl-L-alanyl-gamma-D-glutamyl-meso-2,6-diaminopimelate. ATP + UDP-N-acetylmuramoyl-L-alanyl-D-glutamate + meso-2,6-Diaminoheptanedioate <=> ADP + Orthophosphate + UDP-N-acetylmuramoyl-L-alanyl-gamma-D-glutamyl-meso-2,6-diaminopimelate (R02788, EC 6.3.2.13). Catalysed by UDP-N-acetylmuramoyl-L-alanyl-D-glutamate--2,6-diaminopimelate ligase: Weevi_0688.
* UDP-N-acetylmuramoyl-L-alanyl-gamma-D-glutamyl-meso-2,6-diaminopimelate + D-Alanyl-D-alanine => UDP-N-acetylmuramoyl-L-alanyl-D-glutamyl-6-carboxy-L-lysyl-D-alanyl-D-alanine. ATP + UDP-N-acetylmuramoyl-L-alanyl-gamma-D-glutamyl-meso-2,6-diaminopimelate + D-Alanyl-D-alanine <=> ADP + Orthophosphate + UDP-N-acetylmuramoyl-L-alanyl-D-glutamyl-6-carboxy-L-lysyl-D-alanyl-D-alanine (R04617, EC 6.3.2.10). Catalysed by Alr-MurF fusion protein: Weevi_1001; UDP-N-acetylmuramoyl-tripeptide--D-alanyl-D-alanine ligase: Weevi_0212.
* UDP-N-acetylmuramoyl-L-alanyl-D-glutamyl-6-carboxy-L-lysyl-D-alanyl-D-alanine + di-trans,poly-cis-Undecaprenyl phosphate => Undecaprenyl-diphospho-N-acetylmuramoyl-L-alanyl-D-glutamyl-meso-2,6-diaminopimeloyl-D-alanyl-D-alanine. UDP-N-acetylmuramoyl-L-alanyl-D-glutamyl-6-carboxy-L-lysyl-D-alanyl-D-alanine + di-trans,poly-cis-Undecaprenyl phosphate <=> UMP + Undecaprenyl-diphospho-N-acetylmuramoyl-L-alanyl-D-glutamyl-meso-2,6-diaminopimeloyl-D-alanyl-D-alanine (R05630, EC 2.7.8.13). Catalysed by phospho-N-acetylmuramoyl-pentapeptide-transferase: Weevi_0687.
* Undecaprenyl-diphospho-N-acetylmuramoyl-L-alanyl-D-glutamyl-meso-2,6-diaminopimeloyl-D-alanyl-D-alanine => Undecaprenyl-diphospho-N-acetylmuramoyl-(N-acetylglucosamine)-L-alanyl-D-glutamyl-meso-2,6-diaminopimeloyl-D-alanyl-D-alanine. Undecaprenyl-diphospho-N-acetylmuramoyl-L-alanyl-D-glutamyl-meso-2,6-diaminopimeloyl-D-alanyl-D-alanine + UDP-N-acetyl-alpha-D-glucosamine <=> Undecaprenyl-diphospho-N-acetylmuramoyl-(N-acetylglucosamine)-L-alanyl-D-glutamyl-meso-2,6-diaminopimeloyl-D-alanyl-D-alanine + UDP (R05032, EC 2.4.1.227). Catalysed by UDP-N-acetylglucosamine--N-acetylmuramyl-(pentapeptide) pyrophosphoryl-undecaprenol N-acetylglucosamine transferase: Weevi_0684.
* UDP-N-acetyl-3-(1-carboxyvinyl)-D-glucosamine => UDP-N-acetylmuramate. UDP-N-acetylmuramate + NADP+ <=> UDP-N-acetyl-3-(1-carboxyvinyl)-D-glucosamine + NADPH + H+ (R03192, EC 1.3.1.98). Catalysed by UDP-N-acetylmuramate dehydrogenase: Weevi_1693.
* D-Alanine <=> D-Alanyl-D-alanine. ATP + 2 D-Alanine <=> ADP + Orthophosphate + D-Alanyl-D-alanine (R01150, EC 6.3.2.4). Catalysed by D-alanine-D-alanine ligase: Weevi_0509.
* trans,trans-Farnesyl diphosphate => di-trans,poly-cis-Undecaprenyl diphosphate. trans,trans-Farnesyl diphosphate + 8 Isopentenyl diphosphate <=> di-trans,poly-cis-Undecaprenyl diphosphate + 8 Diphosphate (R06447, EC 2.5.1.31). Catalysed by undecaprenyl diphosphate synthase: Weevi_1108.
* di-trans,poly-cis-Undecaprenyl diphosphate => di-trans,poly-cis-Undecaprenyl phosphate. di-trans,poly-cis-Undecaprenyl diphosphate + H2O <=> di-trans,poly-cis-Undecaprenyl phosphate + Orthophosphate (R05627, EC 3.6.1.27). Catalysed by undecaprenyl-diphosphatase: Weevi_0487; undecaprenyl-diphosphatase: Weevi_1832.

[Other genes on the map]
* Weevi_1525: Monofunctional biosynthetic peptidoglycan transglycosylase [K03814; EC 2.4.99.28]
* Weevi_0887: Peptidoglycan glycosyltransferase [K05366; EC 2.4.99.28, 3.4.16.4]
* Weevi_1460: Peptidoglycan glycosyltransferase [K05515; EC 3.4.16.4]
* Weevi_0689: Peptidoglycan glycosyltransferase [K03587; EC 3.4.16.4]
* Weevi_1260: peptidase S13 D-Ala-D-Ala carboxypeptidase C [K07259; EC 3.4.16.4, 3.4.21.-]
